Lipoic acid metabolism - Pseudomonas sichuanensis
KEGG pathway psih00785
Organism: Pseudomonas sichuanensis (Prokaryotes > Bacteria > other Gammaproteobacteria > Pseudomonas)
The steps and any description are KEGG's general ones. This genome's genes are matched to them by orthology.
Class: Metabolism > Metabolism of cofactors and vitamins

[Pyruvate oxidation, pyruvate => acetyl-CoA (module M00307, complete in this genome)]
1) Pyruvate + Thiamin diphosphate => 2-(alpha-Hydroxyethyl)thiamine diphosphate. Pyruvate + Thiamin diphosphate <=> 2-(alpha-Hydroxyethyl)thiamine diphosphate + CO2 (R00014, EC 1.2.4.1). Catalysed by pyruvate dehydrogenase E1 component: aceE (LOY51_01930), mdeB (LOY51_04820).
2) 2-(alpha-Hydroxyethyl)thiamine diphosphate + Enzyme N6-(lipoyl)lysine <=> [Dihydrolipoyllysine-residue acetyltransferase] S-acetyldihydrolipoyllysine + Thiamin diphosphate (R03270, EC 1.2.4.1). Catalysed by pyruvate dehydrogenase E1 component: aceE, mdeB.
3) [Dihydrolipoyllysine-residue acetyltransferase] S-acetyldihydrolipoyllysine => Acetyl-CoA + Enzyme N6-(dihydrolipoyl)lysine. Acetyl-CoA + Enzyme N6-(dihydrolipoyl)lysine <=> CoA + [Dihydrolipoyllysine-residue acetyltransferase] S-acetyldihydrolipoyllysine (R02569, EC 2.3.1.12). Catalysed by pyruvate dehydrogenase E2 component (dihydrolipoyllysine-residue acetyltransferase): aceF (LOY51_01925), LOY51_23880.
Alternative to steps 1-3: Pyruvate => Acetyl-CoA. Pyruvate + CoA + NAD+ <=> Acetyl-CoA + CO2 + NADH + H+ (R00209, EC 1.2.1.104). Catalysed by pyruvate dehydrogenase E1 component: aceE, mdeB; dihydrolipoyl dehydrogenase: lpdA (LOY51_18745), lpdA (LOY51_19595), lpdA (LOY51_26745); pyruvate dehydrogenase E2 component (dihydrolipoyllysine-residue acetyltransferase): aceF, LOY51_23880.
4) Enzyme N6-(dihydrolipoyl)lysine <=> Enzyme N6-(lipoyl)lysine. Enzyme N6-(dihydrolipoyl)lysine + NAD+ <=> Enzyme N6-(lipoyl)lysine + NADH + H+ (R07618, EC 1.8.1.4). Catalysed by dihydrolipoyl dehydrogenase: lpdA.

[Glycine cleavage system (module M00621, complete in this genome)]
1) Glycine + Lipoylprotein <=> [Protein]-S8-aminomethyldihydrolipoyllysine + CO2 (R03425, EC 1.4.4.2). Catalysed by glycine cleavage system P protein (glycine dehydrogenase): gcvP (LOY51_01185), gcvP (LOY51_21480).
2) [Protein]-S8-aminomethyldihydrolipoyllysine + Tetrahydrofolate <=> Dihydrolipoylprotein + 5,10-Methylenetetrahydrofolate + Ammonia (R04125, EC 2.1.2.10). Catalysed by glycine cleavage system T protein (aminomethyltransferase): gcvT (LOY51_01175), gcvT (LOY51_21490).
3) Dihydrolipoylprotein <=> Lipoylprotein. Dihydrolipoylprotein + NAD+ <=> Lipoylprotein + NADH + H+ (R03815, EC 1.8.1.4). Catalysed by dihydrolipoyl dehydrogenase: lpdA.
4) From the substrate of step 2: Glycine + Tetrahydrofolate => Ammonia + 5,10-Methylenetetrahydrofolate. Glycine + Tetrahydrofolate + NAD+ <=> 5,10-Methylenetetrahydrofolate + Ammonia + CO2 + NADH + H+ (R01221, EC 1.4.1.27). Catalysed by glycine cleavage system P protein (glycine dehydrogenase): gcvP; dihydrolipoyl dehydrogenase: lpdA; glycine cleavage system T protein (aminomethyltransferase): gcvT; glycine cleavage system H protein: gcvH (LOY51_01180), gcvH (LOY51_21475).

[Lipoic acid biosynthesis, plants and bacteria, octanoyl-ACP => dihydrolipoyl-E2/H (module M00881, partly present)]
1) Octanoyl-[acp] => [Lipoyl-carrier protein E2]-N6-octanoyl-L-lysine. Octanoyl-[acp] + Lipoyl-carrier protein E2 <=> [Lipoyl-carrier protein E2]-N6-octanoyl-L-lysine + Acyl-carrier protein (R12427, EC 2.3.1.181). Catalysed by lipoyl(octanoyl) transferase: lipB (LOY51_03355).
2) [Lipoyl-carrier protein E2]-N6-octanoyl-L-lysine => Enzyme N6-(dihydrolipoyl)lysine. Reaction R12423. No gene is listed for this step.
3) From the substrate of step 1: Octanoyl-[acp] => [Glycine cleavage system H]-N6-octanoyl-L-lysine. Octanoyl-[acp] + Glycine cleavage system H <=> [Glycine cleavage system H]-N6-octanoyl-L-lysine + Acyl-carrier protein (R12428, EC 2.3.1.181). Catalysed by lipoyl(octanoyl) transferase: lipB.
4) [Glycine cleavage system H]-N6-octanoyl-L-lysine => Dihydrolipoylprotein. Reaction R12424. No gene is listed for this step.

[Further reactions]
Links Enzyme N6-(dihydrolipoyl)lysine + 2-Methylpropanoyl-CoA and [Dihydrolipoyllysine-residue (2-methylpropanoyl)transferase] S-(2-methylpropanoyl)dihydrolipoyllysine. 2-Methylpropanoyl-CoA + Enzyme N6-(dihydrolipoyl)lysine <=> CoA + [Dihydrolipoyllysine-residue (2-methylpropanoyl)transferase] S-(2-methylpropanoyl)dihydrolipoyllysine (R02662, EC 2.3.1.168). Catalysed by 2-oxoisovalerate dehydrogenase E2 component (dihydrolipoyl transacylase): LOY51_19590.
Links Enzyme N6-(dihydrolipoyl)lysine + (S)-2-Methylbutanoyl-CoA and [Dihydrolipoyllysine-residue (2-methylpropanoyl)transferase] S-(2-methylbutanoyl)dihydrolipoyllysine. (S)-2-Methylbutanoyl-CoA + Enzyme N6-(dihydrolipoyl)lysine <=> CoA + [Dihydrolipoyllysine-residue (2-methylpropanoyl)transferase] S-(2-methylbutanoyl)dihydrolipoyllysine (R03174, EC 2.3.1.168). Catalysed by 2-oxoisovalerate dehydrogenase E2 component (dihydrolipoyl transacylase): LOY51_19590.
Links Enzyme N6-(dihydrolipoyl)lysine + 3-Methylbutanoyl-CoA and [Dihydrolipoyllysine-residue (2-methylpropanoyl)transferase] S-(3-methylbutanoyl)dihydrolipoyllysine. 3-Methylbutanoyl-CoA + Enzyme N6-(dihydrolipoyl)lysine <=> CoA + [Dihydrolipoyllysine-residue (2-methylpropanoyl)transferase] S-(3-methylbutanoyl)dihydrolipoyllysine (R04097, EC 2.3.1.168). Catalysed by 2-oxoisovalerate dehydrogenase E2 component (dihydrolipoyl transacylase): LOY51_19590.
2-Oxoglutarate + Thiamin diphosphate => 3-Carboxy-1-hydroxypropyl-ThPP. 2-Oxoglutarate + Thiamin diphosphate <=> 3-Carboxy-1-hydroxypropyl-ThPP + CO2 (R00621, EC 1.2.4.2). Catalysed by 2-oxoglutarate dehydrogenase E1 component: LOY51_18755.
3-Carboxy-1-hydroxypropyl-ThPP + Enzyme N6-(lipoyl)lysine <=> [Dihydrolipoyllysine-residue succinyltransferase] S-succinyldihydrolipoyllysine + Thiamin diphosphate (R03316, EC 1.2.4.2). Catalysed by 2-oxoglutarate dehydrogenase E1 component: LOY51_18755.
Links Thiamin diphosphate + 3-Methyl-2-oxobutanoic acid and 2-Methyl-1-hydroxypropyl-ThPP. 3-Methyl-2-oxobutanoic acid + Thiamin diphosphate <=> 2-Methyl-1-hydroxypropyl-ThPP + CO2 (R07599, EC 1.2.4.4). Catalysed by 2-oxoisovalerate dehydrogenase E1 component subunit alpha: LOY51_19580; 2-oxoisovalerate dehydrogenase E1 component subunit beta: LOY51_19585.
Links 2-Methyl-1-hydroxypropyl-ThPP + Enzyme N6-(lipoyl)lysine and Thiamin diphosphate + [Dihydrolipoyllysine-residue (2-methylpropanoyl)transferase] S-(2-methylpropanoyl)dihydrolipoyllysine. 2-Methyl-1-hydroxypropyl-ThPP + Enzyme N6-(lipoyl)lysine <=> [Dihydrolipoyllysine-residue (2-methylpropanoyl)transferase] S-(2-methylpropanoyl)dihydrolipoyllysine + Thiamin diphosphate (R07600, EC 1.2.4.4). Catalysed by 2-oxoisovalerate dehydrogenase E1 component subunit alpha: LOY51_19580; 2-oxoisovalerate dehydrogenase E1 component subunit beta: LOY51_19585.
Links Thiamin diphosphate + 4-Methyl-2-oxopentanoate and 3-Methyl-1-hydroxybutyl-ThPP. 4-Methyl-2-oxopentanoate + Thiamin diphosphate <=> 3-Methyl-1-hydroxybutyl-ThPP + CO2 (R07601, EC 1.2.4.4). Catalysed by 2-oxoisovalerate dehydrogenase E1 component subunit alpha: LOY51_19580; 2-oxoisovalerate dehydrogenase E1 component subunit beta: LOY51_19585.
Links 3-Methyl-1-hydroxybutyl-ThPP + Enzyme N6-(lipoyl)lysine and Thiamin diphosphate + [Dihydrolipoyllysine-residue (2-methylpropanoyl)transferase] S-(3-methylbutanoyl)dihydrolipoyllysine. 3-Methyl-1-hydroxybutyl-ThPP + Enzyme N6-(lipoyl)lysine <=> [Dihydrolipoyllysine-residue (2-methylpropanoyl)transferase] S-(3-methylbutanoyl)dihydrolipoyllysine + Thiamin diphosphate (R07602, EC 1.2.4.4). Catalysed by 2-oxoisovalerate dehydrogenase E1 component subunit alpha: LOY51_19580; 2-oxoisovalerate dehydrogenase E1 component subunit beta: LOY51_19585.
Links Thiamin diphosphate + (S)-3-Methyl-2-oxopentanoic acid and 2-Methyl-1-hydroxybutyl-ThPP. (S)-3-Methyl-2-oxopentanoic acid + Thiamin diphosphate <=> 2-Methyl-1-hydroxybutyl-ThPP + CO2 (R07603, EC 1.2.4.4). Catalysed by 2-oxoisovalerate dehydrogenase E1 component subunit alpha: LOY51_19580; 2-oxoisovalerate dehydrogenase E1 component subunit beta: LOY51_19585.
Links 2-Methyl-1-hydroxybutyl-ThPP + Enzyme N6-(lipoyl)lysine and Thiamin diphosphate + [Dihydrolipoyllysine-residue (2-methylpropanoyl)transferase] S-(2-methylbutanoyl)dihydrolipoyllysine. 2-Methyl-1-hydroxybutyl-ThPP + Enzyme N6-(lipoyl)lysine <=> [Dihydrolipoyllysine-residue (2-methylpropanoyl)transferase] S-(2-methylbutanoyl)dihydrolipoyllysine + Thiamin diphosphate (R07604, EC 1.2.4.4). Catalysed by 2-oxoisovalerate dehydrogenase E1 component subunit alpha: LOY51_19580; 2-oxoisovalerate dehydrogenase E1 component subunit beta: LOY51_19585.
[Dihydrolipoyllysine-residue succinyltransferase] S-glutaryldihydrolipoyllysine => Enzyme N6-(dihydrolipoyl)lysine + Glutaryl-CoA. Glutaryl-CoA + Enzyme N6-(dihydrolipoyl)lysine <=> CoA + [Dihydrolipoyllysine-residue succinyltransferase] S-glutaryldihydrolipoyllysine (R02571, EC 2.3.1.61). Catalysed by 2-oxoglutarate dehydrogenase E2 component (dihydrolipoamide succinyltransferase): odhB (LOY51_18750).
[Dihydrolipoyllysine-residue succinyltransferase] S-succinyldihydrolipoyllysine => Succinyl-CoA + Enzyme N6-(dihydrolipoyl)lysine. Succinyl-CoA + Enzyme N6-(dihydrolipoyl)lysine <=> CoA + [Dihydrolipoyllysine-residue succinyltransferase] S-succinyldihydrolipoyllysine (R02570, EC 2.3.1.61). Catalysed by 2-oxoglutarate dehydrogenase E2 component (dihydrolipoamide succinyltransferase): odhB.

[Modules complete in this genome]
Glycine cleavage system (M00621)
Pyruvate oxidation, pyruvate => acetyl-CoA (M00307)
